One subsystem of EMBL GEMs Rhodococcus zopfii NBRC 100606 JCM 9919, a genome-scale metabolic model of Rhodococcus zopfii NBRC 100606 JCM 9919: 38 reactions and 26 genes.
The model file names no subsystems; reactions are grouped by the subsystem or pathway that their identifiers have in BiGG, VMH, KEGG or MetaCyc, so a group may be only a fragment of its pathway.

1. Arsenate reductase, EC 1.20.4.1
   Arsenate + 2 Reduced glutathione → Arsenite + Oxidized glutathione + H2O  (cytosol)
   Genes: WP_072810579.1

2. Copper (Cu+2) ABC transporter (periplasm), EC 3.6.3.4
   ATP [cytosol] + Cu2+ [cytosol] + H2O [cytosol] → ADP [cytosol] + H+ [cytosol] + Phosphate [cytosol] + Cu2+ [periplasm]
   Genes: WP_072636216.1 or WP_072810852.1

3. Glycosyl transferase
   Enterochelin + UDPglucose → H+ + UDP + Enterobactin monoglycosylated  (cytosol)

4. Glycosyl transferase
   UDPglucose + Enterobactin monoglycosylated → H+ + UDP + Salmochelin-S4  (cytosol)

5. FMNH2-dependent monooxygenase, EC 1.14.14.5
   Reduced FMN + Isethionic acid + O2 → FMN + Glycolaldehyde + H+ + H2O + Sulfite  (cytosol)
   Genes: WP_072814707.1

6. FMNH2-dependent monooxygenase (methanesulfonate), EC 1.14.14.5
   Reduced FMN + Methanesulfonate + O2 → Formaldehyde + FMN + H+ + H2O + Sulfite  (cytosol)
   Genes: WP_072814707.1

7. FMNH2-dependent monooxygenase (ethanesulfonate)
   Ethanesulfonate + Reduced FMN + O2 → Acetaldehyde + FMN + H+ + H2O + Sulfite  (cytosol)
   Genes: WP_072814707.1

8. FMNH2-dependent monooxygenase (butanesulfonate), EC 1.14.14.5
   Butanesulfonate + Reduced FMN + O2 → Butanal + FMN + H+ + H2O + Sulfite  (cytosol)
   Genes: WP_072814707.1

9. FMNH2-dependent monooxygenase (sulfoacetate)
   Reduced FMN + O2 + Sulfoacetate → FMN + Glyoxylate + H+ + H2O + Sulfite  (cytosol)
   Genes: WP_072814707.1

10. Enterochelin transport (secretion periplasm)
   Enterochelin [periplasm] + H+ [periplasm] → H+ [cytosol] + Enterochelin [extracellular space]
   Genes: WP_072809729.1

11. Mercury (Hg+2) ABC transporter (periplasm)
   ATP [cytosol] + H2O [cytosol] + Hg2+ [cytosol] → ADP [cytosol] + H+ [cytosol] + Phosphate [cytosol] + Hg2+ [periplasm]
   Genes: WP_072636216.1

12. Mercury (Hg+2) transport out via proton antiport (periplasm)
   Hg2+ [cytosol] + H+ [periplasm] → H+ [cytosol] + Hg2+ [periplasm]
   Genes: WP_072815619.1

13. Magnesium (Mg+2) ABC transporter (ubtake, periplasm), EC 3.6.3.2
   ATP [cytosol] + H2O [cytosol] + Magnesium [periplasm] → ADP [cytosol] + H+ [cytosol] + Magnesium [cytosol] + Phosphate [cytosol]
   Genes: WP_072813827.1 or WP_072815598.1

14. Sodium proton antiporter (H:NA is 2) (periplasm)
   Sodium [cytosol] + 2 H+ [periplasm] → 2 H+ [cytosol] + Sodium [periplasm]
   Genes: WP_072813610.1 or WP_072815700.1

15. Sodium transport out via proton antiport (cytoplasm to periplasm)
   Sodium [cytosol] + H+ [periplasm] → H+ [cytosol] + Sodium [periplasm]
   Genes: WP_072810823.1

16. Ammonia reversible transport (periplasm)
   Ammonium [periplasm] ⇌ Ammonium [cytosol]
   Genes: none (spontaneous)

17. O2 transport via diffusion (periplasm)
   O2 [periplasm] ⇌ O2 [cytosol]
   Genes: none (spontaneous)

18. Salmochelin S4 transport secretion periplasm
   H+ [periplasm] + Salmochelin-S4 [periplasm] → H+ [cytosol] + Salmochelin-S4 [extracellular space]

19. Cadmium (Cd+2) ABC transporter (periplasm), EC 3.6.3.46
   ATP [cytosol] + Cadmium [cytosol] + H2O [cytosol] → ADP [cytosol] + H+ [cytosol] + Phosphate [cytosol] + Cadmium [periplasm]
   Genes: WP_072636216.1

20. Cadmium (+2) transport in via permease (no H+)
   Cadmium [periplasm] → Cadmium [cytosol]

21. Cadmium (Cd+2) transport out via proton antiport (periplasm)
   Cadmium [cytosol] + H+ [periplasm] → H+ [cytosol] + Cadmium [periplasm]
   Genes: WP_003939292.1 or WP_072815619.1

22. Cobalt (Co+2) ABC transporter (periplasm)
   ATP [cytosol] + Co2+ [cytosol] + H2O [cytosol] → ADP [cytosol] + H+ [cytosol] + Phosphate [cytosol] + Co2+ [periplasm]
   Genes: WP_072636216.1 or WP_072814644.1

23. Cobalt II transport via ABC system periplasm I
   ATP [cytosol] + H2O [cytosol] + Co2+ [periplasm] → ADP [cytosol] + Co2+ [cytosol] + H+ [cytosol] + Phosphate [cytosol]

24. Cobalt (Co+2) transport out via proton antiport (periplasm)
   Co2+ [cytosol] + H+ [periplasm] → H+ [cytosol] + Co2+ [periplasm]
   Genes: WP_003939292.1 or WP_072815619.1

25. Iron (II) transport via ABC system (periplasm)
   ATP [cytosol] + H2O [cytosol] + Fe2+ [periplasm] → ADP [cytosol] + Fe2+ [cytosol] + H+ [cytosol] + Phosphate [cytosol]
   Genes: WP_072809763.1

26. Iron (Fe+2) transport out via proton antiport (periplasm)
   Fe2+ [cytosol] + H+ [periplasm] → H+ [cytosol] + Fe2+ [periplasm]
   Genes: WP_072815619.1

27. Iron (II) transport in via proton symport (periplasm)
   Fe2+ [periplasm] + H+ [periplasm] → Fe2+ [cytosol] + H+ [cytosol]
   Genes: WP_072812409.1

28. Ferroxidase, EC 1.16.3.1
   4 Fe2+ + 4 H+ + O2 → 4 Fe3+ + 2 H2O  (periplasm)
   Genes: WP_072812397.1 or WP_072815435.1

29. Potassium transport in via proton symport (periplasm)
   H+ [periplasm] + Potassium [periplasm] → H+ [cytosol] + Potassium [cytosol]
   Genes: WP_072811504.1 or WP_072815455.1

30. Potassium transport out via proton antiport (periplasm)
   Potassium [cytosol] + H+ [periplasm] → H+ [cytosol] + Potassium [periplasm]
   Genes: WP_072810823.1 or WP_072815469.1

31. Manganese (Mn+2) transport out via proton antiport (periplasm)
   Mn2+ [cytosol] + H+ [periplasm] → H+ [cytosol] + Mn2+ [periplasm]
   Genes: WP_003939292.1 or WP_072815619.1

32. Manganese Mn2 transport via ABC system periplasm, EC 3.6.3.35
   ATP [cytosol] + H2O [cytosol] + Mn2+ [periplasm] → ADP [cytosol] + H+ [cytosol] + Mn2+ [cytosol] + Phosphate [cytosol]
   Genes: WP_072809421.1 and WP_072809423.1 and WP_072813354.1

33. Nickle (Ni+2) ABC transporter (periplasm), EC 3.6.3.24
   ATP [cytosol] + H2O [cytosol] + Nickel [cytosol] → ADP [cytosol] + H+ [cytosol] + Phosphate [cytosol] + Nickel [periplasm]
   Genes: WP_072636216.1

34. Nickel transport via ABC system (uptake, periplasm), EC 3.6.3.24
   ATP [cytosol] + H2O [cytosol] + Nickel [periplasm] → ADP [cytosol] + H+ [cytosol] + Nickel [cytosol] + Phosphate [cytosol]
   Genes: WP_072813827.1 or (WP_072811958.1 and WP_072811960.1 and WP_072811962.1)

35. Nickle (Ni+2) transport out via proton antiport (periplasm)
   Nickel [cytosol] + H+ [periplasm] → H+ [cytosol] + Nickel [periplasm]
   Genes: WP_003939292.1 or WP_072815619.1

36. Zinc (Zn+2) ABC transporter, efflux (periplasm), EC 3.6.3.5
   ATP [cytosol] + H2O [cytosol] + Zinc [cytosol] → ADP [cytosol] + H+ [cytosol] + Phosphate [cytosol] + Zinc [periplasm]
   Genes: WP_072636216.1

37. Zinc (Zn+2) transport via ABC system (periplasm), EC 3.6.3.5
   ATP [cytosol] + H2O [cytosol] + Zinc [periplasm] → ADP [cytosol] + H+ [cytosol] + Phosphate [cytosol] + Zinc [cytosol]
   Genes: WP_072809421.1 and WP_072809423.1 and WP_072813354.1

38. Zinc (Zn+2) transport out via proton antiport (periplasm)
   Zinc [cytosol] + H+ [periplasm] → H+ [cytosol] + Zinc [periplasm]
   Genes: WP_003939292.1 or WP_072815619.1

Genes: WP_072810579.1, WP_072636216.1, WP_003939292.1, WP_072815619.1, WP_072814644.1, WP_072810852.1, WP_072814707.1, WP_072809763.1, WP_072812409.1, WP_072809729.1, WP_072812397.1, WP_072815435.1, WP_072811504.1, WP_072815455.1, WP_072810823.1, WP_072815469.1, WP_072813827.1, WP_072815598.1, WP_072809421.1, WP_072809423.1, WP_072813354.1, WP_072813610.1, WP_072815700.1, WP_072811958.1, WP_072811960.1, WP_072811962.1

Subsystem: Inorganic Ion Transport and Metabolism